Chromatin organisation > post-translational histone modification > histone phosphorylation
Brassica oleracea, MapMan bin assignment (PLAZA 5.0)

Identifier: 12.3.5
Parent bin: Chromatin organisation > post-translational histone modification
Child terms with annotated genes: Chromatin organisation > post-translational histone modification > histone phosphorylation > protein kinase (AURORA) (4); Chromatin organisation > post-translational histone modification > histone phosphorylation > protein kinase (MLK) (10); Chromatin organisation > post-translational histone modification > histone phosphorylation > protein kinase (Haspin) (1)

Chromatin organisation > post-translational histone modification > histone phosphorylation > protein kinase (AURORA) (4):
BolC1t00599H, BolC3t20995H, BolC4t22268H, BolC4t28666H

Chromatin organisation > post-translational histone modification > histone phosphorylation > protein kinase (MLK) (10):
- BolC1t05042H
- BolC1t05797H
- BolC2t06883H
- BolC3t13501H
- BolC3t15589H
- BolC3t16918H
- BolC5t34083H
- BolC5t34964H
- BolC8t51417H
- BolC9t58721H

Chromatin organisation > post-translational histone modification > histone phosphorylation > protein kinase (Haspin) (1):
BolC8t48922H
